MapMan bin: Redox homeostasis > ascorbate-based redox regulation > ascorbate metabolism > L-galactose biosynthesis pathway > GDP-D-mannose-epimerase (GME)
Species: Asparagus officinalis
Database: MapMan bin assignment (PLAZA 5.0)
Identifier: 10.5.6.1.4
Parent bin: Redox homeostasis > ascorbate-based redox regulation > ascorbate metabolism > L-galactose biosynthesis pathway

Genes assigned to this bin (2):
- evm.TU.AsparagusV1_03.553.V1.1
- evm.TU.AsparagusV1_07.3224.V1.1
